RNA biosynthesis > RNA polymerase II-dependent transcription > transcription co-activation > MEDIATOR complex > middle module
Zostera marina, MapMan bin assignment (PLAZA 5.0)

Identifier: 15.3.4.4.2
Parent bin: RNA biosynthesis > RNA polymerase II-dependent transcription > transcription co-activation > MEDIATOR complex
Child terms with annotated genes: RNA biosynthesis > RNA polymerase II-dependent transcription > transcription co-activation > MEDIATOR complex > middle module > component MED4 (1); RNA biosynthesis > RNA polymerase II-dependent transcription > transcription co-activation > MEDIATOR complex > middle module > component MED7 (2); RNA biosynthesis > RNA polymerase II-dependent transcription > transcription co-activation > MEDIATOR complex > middle module > component MED9 (1); RNA biosynthesis > RNA polymerase II-dependent transcription > transcription co-activation > MEDIATOR complex > middle module > component MED10 (2); RNA biosynthesis > RNA polymerase II-dependent transcription > transcription co-activation > MEDIATOR complex > middle module > component MED21 (1); RNA biosynthesis > RNA polymerase II-dependent transcription > transcription co-activation > MEDIATOR complex > middle module > component MED31 (3)

RNA biosynthesis > RNA polymerase II-dependent transcription > transcription co-activation > MEDIATOR complex > middle module > component MED4 (1):
- Zosma02g25770

RNA biosynthesis > RNA polymerase II-dependent transcription > transcription co-activation > MEDIATOR complex > middle module > component MED7 (2):
Zosma02g03720 Zosma01g16570

RNA biosynthesis > RNA polymerase II-dependent transcription > transcription co-activation > MEDIATOR complex > middle module > component MED9 (1):
Zosma04g04100

RNA biosynthesis > RNA polymerase II-dependent transcription > transcription co-activation > MEDIATOR complex > middle module > component MED10 (2):
Zosma05g06490, Zosma05g06250

RNA biosynthesis > RNA polymerase II-dependent transcription > transcription co-activation > MEDIATOR complex > middle module > component MED21 (1):
Zosma05g12340

RNA biosynthesis > RNA polymerase II-dependent transcription > transcription co-activation > MEDIATOR complex > middle module > component MED31 (3):
Zosma02g15160 Zosma02g15140 Zosma02g18820
